7-cyano-7-deazaguanine biosynthesis in Sphingopyxis lindanitolerans

Class: Purine metabolism. Proteins placed by automatic annotation (unreviewed entries).

Member: 7-carboxy-7-deazaguanine synthase (EC 4.3.99.3). Genes: queE (CVO77_01325, A0A2S8BAY7)
  6-carboxy-5,6,7,8-tetrahydropterin + H(+) = 7-carboxy-7-carbaguanine + NH4(+) [RHEA:27974]
Member: 7-cyano-7-deazaguanine synthase (EC 6.3.4.20). Genes: queC (CVO77_01330, A0A2S8BB82)
  7-carboxy-7-carbaguanine + NH4(+) + 2 ATP = 7-cyano-7-carbaguanine + 2 AMP + 2 diphosphate + 2 H(+) [RHEA:27982]
